Transport, Inner Membrane in Oceanospirillum linum ATCC 11336
Subsystem of EMBL GEMs Oceanospirillum linum ATCC 11336, a genome-scale metabolic model of Oceanospirillum linum ATCC 11336. It holds 105 reactions and 64 genes.
The model file names no subsystems; reactions are grouped by the subsystem or pathway that their identifiers have in BiGG, VMH, KEGG or MetaCyc, so a group may be only a fragment of its pathway.

- 2-Acyl-sn-glycero-3-phosphoglycerol (n-C14:1) [periplasm] => 2-Acyl-sn-glycero-3-phosphoglycerol (n-C14:1) [cytosol]. 2-Acyl-sn-glycero-3-phosphoglycerol (n-C14:1) transporter via facilitated diffusion (periplasm), no gene assigned.
- Phosphate [cytosol] + D-Glycerate 2-phosphate [periplasm] => D-Glycerate 2-phosphate [cytosol] + Phosphate [periplasm]. D Glycerate 2 phosphate phosphate antiporter periplasm, no gene assigned.
- H+ [periplasm] + 3,4-Dihydroxybenzoate [periplasm] <=> H+ [cytosol] + 3,4-Dihydroxybenzoate [cytosol]. 3,4DHBZ1t LPAREN pp RPAREN, encoded by WP_077243302.1.
- H+ [periplasm] + 4-Hydroxybenzaldehyde [periplasm] => H+ [cytosol] + 4-Hydroxybenzaldehyde [cytosol]. 4-hydroxybenzoaldehyde transport in via proton symport  (periplasm), no gene assigned.
- H+ [periplasm] + 4-Hydroxyphenylacetate [periplasm] => H+ [cytosol] + 4-Hydroxyphenylacetate [cytosol]. 4 hydroxyphenylacetate transport in via proton symport periplasm, encoded by WP_078320066.1.
- H+ [periplasm] + 4-Hydroxy-L-threonine [periplasm] <=> 4-Hydroxy-L-threonine [cytosol] + H+ [cytosol]. 4-hydroxy-L-threonine transport, no gene assigned.
- Cis-Aconitate [periplasm] => Cis-Aconitate [cytosol]. Cisaconitate transport periplasm, no gene assigned.
- Acetate [periplasm] + H+ [periplasm] <=> Acetate [cytosol] + H+ [cytosol]. Acetate reversible transport via proton symport (periplasm), encoded by WP_078320031.1.
- Acetate [periplasm] + Sodium [periplasm] <=> Acetate [cytosol] + Sodium [cytosol]. Na+/Acetate symport (periplasm), encoded by WP_078320031.1.
- Adenine [periplasm] + H+ [periplasm] <=> Adenine [cytosol] + H+ [cytosol]. Adenine transport via proton symport (reversible) (periplasm), encoded by WP_078320443.1.
- ATP [cytosol] + H2O [cytosol] + L-Alanine [periplasm] => ADP [cytosol] + L-Alanine [cytosol] + H+ [cytosol] + Phosphate [cytosol]. L-alanine transport via ABC system (periplasm), encoded by WP_077242472.1 and WP_077242473.1 and WP_077242474.1 and WP_077242475.1 and WP_077242476.1.
- ATP [cytosol] + H2O [cytosol] + D-Alanyl-D-alanine [periplasm] => ADP [cytosol] + D-Alanyl-D-alanine [cytosol] + H+ [cytosol] + Phosphate [cytosol]. D-alanyl-D-alanine (DalaDala) transport via ABC system (periplasm), encoded by WP_078319067.1 and WP_078319068.1 and WP_078319069.1 and WP_078319070.1 and WP_078319295.1.
- L-Arabinose [periplasm] + H+ [periplasm] <=> L-Arabinose [cytosol] + H+ [cytosol]. L-arabinose transport via proton symport (periplasm), encoded by WP_077242643.1.
- Arsenite [cytosol] + Sodium [periplasm] => Sodium [cytosol] + Arsenite [periplasm]. Arsenite transporter via sodium antiport (periplasm), encoded by WP_078320794.1.
- ATP [cytosol] + H2O [cytosol] + L-Aspartate [periplasm] => ADP [cytosol] + L-Aspartate [cytosol] + H+ [cytosol] + Phosphate [cytosol]. L-aspartate transport via ABC system (periplasm) (EC 3.6.3.21), encoded by WP_078320475.1 and WP_078320476.1 and WP_078320493.1 and WP_078320494.1.
- ATP [cytosol] + H2O [cytosol] + Butanesulfonate [periplasm] => ADP [cytosol] + Butanesulfonate [cytosol] + H+ [cytosol] + Phosphate [cytosol]. Butanesulfonate transport via ABC system (periplasm), no gene assigned.
- Butyrate (n-C4:0) [periplasm] + H+ [periplasm] <=> Butyrate (n-C4:0) [cytosol] + H+ [cytosol]. Butyrate transport via proton symport, reversible (periplasm), encoded by WP_078320031.1.
- Butyrate (n-C4:0) [periplasm] + Sodium [periplasm] => Butyrate (n-C4:0) [cytosol] + Sodium [cytosol]. Butyrate transport via sodium symport (periplasm), encoded by WP_078320031.1.
- H+ [periplasm] + Benzaldehyde [periplasm] => H+ [cytosol] + Benzaldehyde [cytosol]. Benzaldehyde transport in via proton symport (periplasm), no gene assigned.
- ATP [cytosol] + H2O [cytosol] + Cys-Gly [periplasm] => ADP [cytosol] + Cys-Gly [cytosol] + H+ [cytosol] + Phosphate [cytosol]. L-Cysteinylglycine (Cys-Gly) transport via ABC system (periplasm), encoded by WP_078319067.1 and WP_078319068.1 and WP_078319069.1 and WP_078319070.1 and WP_078319295.1.
- Choline [periplasm] + H+ [periplasm] => Choline [cytosol] + H+ [cytosol]. Choline transport via proton symport (periplasm), encoded by WP_078319981.1.
- CO2 [periplasm] <=> CO2 [cytosol]. CO2 transporter via diffusion (periplasm), spontaneous (no gene).
- L-Cysteine [cytosol] => L-Cysteine [periplasm]. L-cysteine export via facilitated transport, encoded by WP_078319062.1 or WP_078319087.1 or WP_078319913.1 or WP_078320275.1.
- D-Alanine [periplasm] + H+ [periplasm] => D-Alanine [cytosol] + H+ [cytosol]. D-alanine transport in via proton symport (periplasm), no gene assigned.
- H+ [periplasm] + D Arabinose [periplasm] => H+ [cytosol] + D Arabinose [cytosol]. D-arabinose transport via proton symport (periplasm), encoded by WP_077242643.1 or WP_078319393.1.
- H+ [periplasm] + Deoxyribose [periplasm] <=> H+ [cytosol] + Deoxyribose [cytosol]. Deoxy D ribose transport via proton symport periplasm, no gene assigned.
- Ethanol [periplasm] <=> Ethanol [cytosol]. Ethanol reversible transport via diffusion (periplasm), spontaneous (no gene).
- ATP [cytosol] + CoA [cytosol] + H+ [periplasm] + Isobutyrate [periplasm] => AMP [cytosol] + H+ [cytosol] + Diphosphate [cytosol] + Isobutyryl-CoA [cytosol]. Fatty-acid--CoA ligase (isobutanoate transport via vectoral Co-A coupling), no gene assigned.
- GTP [cytosol] + H2O [cytosol] + Fe2+ [periplasm] => Fe2+ [cytosol] + GDP [cytosol] + H+ [cytosol] + Phosphate [cytosol]. Iron (II) transport via ABC system (GTP) (periplasm), encoded by WP_078320261.1.
- GTP [cytosol] + H2O [cytosol] + Fe3+ [periplasm] => Fe3+ [cytosol] + GDP [cytosol] + H+ [cytosol] + Phosphate [cytosol]. Iron (III) transport via ABC system (GTP) (periplasm), encoded by WP_078320261.1.
- ATP [cytosol] + Enterochelin [cytosol] + H2O [cytosol] => ADP [cytosol] + H+ [cytosol] + Phosphate [cytosol] + Enterochelin [periplasm]. Enterochelin transport2 via ABC system periplasm, encoded by WP_078319219.1.
- Formamide [cytosol] <=> Formamide [periplasm]. Formamide transport, no gene assigned.
- ATP [cytosol] + H2O [cytosol] + Sn-Glycero-3-phosphoethanolamine [periplasm] => ADP [cytosol] + Sn-Glycero-3-phosphoethanolamine [cytosol] + H+ [cytosol] + Phosphate [cytosol]. Sn-glycerol-3-phosphoethanolamine transport via ABC system (periplasm), no gene assigned.
- ATP [cytosol] + H2O [cytosol] + Glycerophosphoglycerol [periplasm] => ADP [cytosol] + Glycerophosphoglycerol [cytosol] + H+ [cytosol] + Phosphate [cytosol]. Sn-glycerol-3-phosphoglycerol transport via ABC system (periplasm), no gene assigned.
- D-Gluconate [periplasm] + H+ [periplasm] <=> D-Gluconate [cytosol] + H+ [cytosol]. D-gluconate transport via proton symport, reversible (periplasm), no gene assigned.
- ATP [cytosol] + H2O [cytosol] + L-Glutamine [periplasm] => ADP [cytosol] + L-Glutamine [cytosol] + H+ [cytosol] + Phosphate [cytosol]. L-glutamine transport via ABC system (periplasm) (EC 3.6.3.21), encoded by (WP_078319034.1 and WP_078319036.1) or (WP_077242523.1 and WP_078319035.1 and WP_078319036.1).
- ATP [cytosol] + H2O [cytosol] + L-Glutamate [periplasm] => ADP [cytosol] + L-Glutamate [cytosol] + H+ [cytosol] + Phosphate [cytosol]. L-glutamate transport via ABC system (periplasm) (EC 3.6.3.21), encoded by WP_078320475.1 and WP_078320476.1 and WP_078320493.1 and WP_078320494.1.
- ATP [cytosol] + H2O [cytosol] + Glycine betaine [periplasm] => ADP [cytosol] + Glycine betaine [cytosol] + H+ [cytosol] + Phosphate [cytosol]. Glycine betaine transport via ABC system (periplasm), encoded by WP_078320753.1 and WP_078320754.1 and WP_078320755.1.
- Glycerol [cytosol] <=> Glycerol [periplasm]. Glycerol transport via channel (periplasm), spontaneous (no gene).
- H2O [periplasm] <=> H2O [cytosol]. H2O transport via diffusion (periplasm), spontaneous (no gene).
- Hydrogen sulfide [cytosol] => Hydrogen sulfide [periplasm]. H2s transport (periplasm), spontaneous (no gene).
- ATP [cytosol] + H2O [cytosol] + L-Histidine [periplasm] => ADP [cytosol] + H+ [cytosol] + L-Histidine [cytosol] + Phosphate [cytosol]. L-histidine transport via ABC system (periplasm) (EC 3.6.3.21), encoded by (WP_078319034.1 and WP_078319036.1) or (WP_078320475.1 and WP_078320476.1 and WP_078320493.1 and WP_078320494.1).
- H+ [periplasm] + Isocitrate [periplasm] <=> H+ [cytosol] + Isocitrate [cytosol]. ICITt kt, no gene assigned.
- ATP [cytosol] + H2O [cytosol] + L-Isoleucine [periplasm] => ADP [cytosol] + H+ [cytosol] + L-Isoleucine [cytosol] + Phosphate [cytosol]. L-isoleucine transport via ABC system (periplasm), encoded by (WP_078320475.1 and WP_078320476.1 and WP_078320493.1 and WP_078320494.1) or (WP_077242472.1 and WP_077242473.1 and WP_077242474.1 and WP_077242475.1 and WP_077242476.1).
- H+ [periplasm] + L-Isoleucine [periplasm] <=> H+ [cytosol] + L-Isoleucine [cytosol]. L-isoleucine reversible transport via proton symport (periplasm), encoded by WP_078319998.1.
- ATP [cytosol] + H2O [cytosol] + KDO(2)-lipid IV(A) [cytosol] => ADP [cytosol] + H+ [cytosol] + Phosphate [cytosol] + KDO(2)-lipid IV(A) [periplasm]. KDO(2)-lipid IV A transport via ABC system (periplasm), encoded by WP_078319219.1 or WP_078320088.1.
- ATP [cytosol] + H2O [cytosol] + L-Leucine [periplasm] => ADP [cytosol] + H+ [cytosol] + L-Leucine [cytosol] + Phosphate [cytosol]. L-leucine transport via ABC system (periplasm), encoded by (WP_077242472.1 and WP_077242473.1 and WP_077242474.1 and WP_077242475.1) or (WP_078320475.1 and WP_078320476.1 and WP_078320493.1 and WP_078320494.1) or (WP_077242472.1 and WP_077242473.1 and WP_077242474.1 and WP_077242475.1 and WP_077242476.1).
- H+ [periplasm] + L-Leucine [periplasm] <=> H+ [cytosol] + L-Leucine [cytosol]. L-leucine reversible transport via proton symport (periplasm), encoded by WP_078319998.1.
- Methanol [periplasm] <=> Methanol [cytosol]. Methanol reversible transport via diffusion (periplasm), spontaneous (no gene).
- ATP [cytosol] + H2O [cytosol] + L-Methionine [periplasm] => ADP [cytosol] + H+ [cytosol] + L-Methionine [cytosol] + Phosphate [cytosol]. L-methionine transport via ABC system (periplasm), encoded by (WP_078318924.1 and WP_078318925.1) or (WP_078318924.1 and WP_078318925.1 and WP_078318926.1) or (WP_078320475.1 and WP_078320476.1 and WP_078320493.1 and WP_078320494.1).
- Potassium [cytosol] + Ammonium [periplasm] => Ammonium [cytosol] + Potassium [periplasm]. Ammonium transport out via K+ antiport (periplasm), encoded by WP_077243325.1.
- 2 H+ [periplasm] + Oxaloacetate [periplasm] => 2 H+ [cytosol] + Oxaloacetate [cytosol]. Oxaloacetate transport via proton symport 2 H  periplasm, no gene assigned.
- ATP [cytosol] + H2O [cytosol] + 1,2-didodecanoyl-sn-glycerol 3-phosphate [cytosol] => ADP [cytosol] + H+ [cytosol] + Phosphate [cytosol] + 1,2-didodecanoyl-sn-glycerol 3-phosphate [periplasm]. Phosphatidate transport via ABC system (n-C12:0, periplasm), encoded by WP_078319219.1 or WP_078320088.1.
- ATP [cytosol] + H2O [cytosol] + 1,2-ditetradecanoyl-sn-glycerol 3-phosphate [cytosol] => ADP [cytosol] + H+ [cytosol] + Phosphate [cytosol] + 1,2-ditetradecanoyl-sn-glycerol 3-phosphate [periplasm]. Phosphatidate transport via ABC system (n-C14:0, periplasm), encoded by WP_078319219.1 or WP_078320088.1.
- ATP [cytosol] + H2O [cytosol] + 1,2-ditetradec-7-enoyl-sn-glycerol 3-phosphate [cytosol] => ADP [cytosol] + H+ [cytosol] + Phosphate [cytosol] + 1,2-ditetradec-7-enoyl-sn-glycerol 3-phosphate [periplasm]. Phosphatidate transport via ABC system (n-C14:1, periplasm), encoded by WP_078319219.1 or WP_078320088.1.
- ATP [cytosol] + H2O [cytosol] + 1,2-dihexadecanoyl-sn-glycerol 3-phosphate [cytosol] => ADP [cytosol] + H+ [cytosol] + Phosphate [cytosol] + 1,2-dihexadecanoyl-sn-glycerol 3-phosphate [periplasm]. Phosphatidate transport via ABC system (n-C16:0, periplasm), encoded by WP_078319219.1 or WP_078320088.1.
- ATP [cytosol] + H2O [cytosol] + 1,2-dihexadec-9-enoyl-sn-glycerol 3-phosphate [cytosol] => ADP [cytosol] + H+ [cytosol] + Phosphate [cytosol] + 1,2-dihexadec-9-enoyl-sn-glycerol 3-phosphate [periplasm]. Phosphatidate transport via ABC system (n-C16:1, periplasm), encoded by WP_078319219.1 or WP_078320088.1.
- ATP [cytosol] + H2O [cytosol] + 1,2-dioctadecanoyl-sn-glycerol 3-phosphate [cytosol] => ADP [cytosol] + H+ [cytosol] + Phosphate [cytosol] + 1,2-dioctadecanoyl-sn-glycerol 3-phosphate [periplasm]. Phosphatidate transport via ABC system (n-C18:0, periplasm), encoded by WP_078319219.1 or WP_078320088.1.
- ATP [cytosol] + H2O [cytosol] + 1,2-dioctadec-11-enoyl-sn-glycerol 3-phosphate [cytosol] => ADP [cytosol] + H+ [cytosol] + Phosphate [cytosol] + 1,2-dioctadec-11-enoyl-sn-glycerol 3-phosphate [periplasm]. Phosphatidate transport via ABC system (n-C18:1, periplasm), encoded by WP_078319219.1 or WP_078320088.1.
- Sodium [periplasm] + Phenylacetic acid [periplasm] <=> Sodium [cytosol] + Phenylacetic acid [cytosol]. Phenylacetic acid transport via sodium symport MSF, no gene assigned.
- ATP [cytosol] + H2O [cytosol] + Phosphatidylethanolamine (didodecanoyl, n-C12:0) [cytosol] => ADP [cytosol] + H+ [cytosol] + Phosphate [cytosol] + Phosphatidylethanolamine (didodecanoyl, n-C12:0) [periplasm]. Phosphatidylethanolamine transport via ABC system (n-C12:0, periplasm), encoded by WP_077243350.1 or WP_078319219.1 or WP_078320088.1.
- ATP [cytosol] + H2O [cytosol] + Phosphatidylethanolamine (ditetradecanoyl, n-C14:0) [cytosol] => ADP [cytosol] + H+ [cytosol] + Phosphate [cytosol] + Phosphatidylethanolamine (ditetradecanoyl, n-C14:0) [periplasm]. Phosphatidylethanolamine transport via ABC system (n-C14:0, periplasm), encoded by WP_078319219.1 or WP_078320088.1.
- ATP [cytosol] + H2O [cytosol] + Phosphatidylethanolamine (ditetradec-7-enoyl, n-C14:1) [cytosol] => ADP [cytosol] + H+ [cytosol] + Phosphate [cytosol] + Phosphatidylethanolamine (ditetradec-7-enoyl, n-C14:1) [periplasm]. Phosphatidylethanolamine transport via ABC system (n-C14:1, periplasm), encoded by WP_078319219.1 or WP_078320088.1.
- ATP [cytosol] + H2O [cytosol] + Phosphatidylethanolamine (dihexadecanoyl, n-C16:0) [cytosol] => ADP [cytosol] + H+ [cytosol] + Phosphate [cytosol] + Phosphatidylethanolamine (dihexadecanoyl, n-C16:0) [periplasm]. Phosphatidylethanolamine transport via ABC system (n-C16:0, periplasm), encoded by WP_077243350.1 or WP_078319219.1 or WP_078320088.1.
- ATP [cytosol] + H2O [cytosol] + Phosphatidylethanolamine (dihexadec-9enoyl, n-C16:1) [cytosol] => ADP [cytosol] + H+ [cytosol] + Phosphate [cytosol] + Phosphatidylethanolamine (dihexadec-9enoyl, n-C16:1) [periplasm]. Phosphatidylethanolamine transport via ABC system (n-C16:1, periplasm), encoded by WP_077243350.1 or WP_078319219.1 or WP_078320088.1.
- ATP [cytosol] + H2O [cytosol] + Phosphatidylethanolamine (dioctadecanoyl, n-C18:0) [cytosol] => ADP [cytosol] + H+ [cytosol] + Phosphate [cytosol] + Phosphatidylethanolamine (dioctadecanoyl, n-C18:0) [periplasm]. Phosphatidylethanolamine transport via ABC system (n-C18:0, periplasm), encoded by WP_077243350.1 or WP_078319219.1 or WP_078320088.1.
- ATP [cytosol] + H2O [cytosol] + Phosphatidylethanolamine (dioctadec-11-enoyl, n-C18:1) [cytosol] => ADP [cytosol] + H+ [cytosol] + Phosphate [cytosol] + Phosphatidylethanolamine (dioctadec-11-enoyl, n-C18:1) [periplasm]. Phosphatidylethanolamine transport via ABC system (n-C18:1, periplasm), encoded by WP_077243350.1 or WP_078319219.1 or WP_078320088.1.
- ATP [cytosol] + H2O [cytosol] + Phosphatidylglycerol (didodecanoyl, n-C12:0) [cytosol] => ADP [cytosol] + H+ [cytosol] + Phosphate [cytosol] + Phosphatidylglycerol (didodecanoyl, n-C12:0) [periplasm]. Phosphatidylglycerol transport via ABC system (n-C12:0, periplasm), encoded by WP_078319219.1 or WP_078320088.1.
- ATP [cytosol] + H2O [cytosol] + Phosphatidylglycerol (ditetradecanoyl, n-C14:0) [cytosol] => ADP [cytosol] + H+ [cytosol] + Phosphate [cytosol] + Phosphatidylglycerol (ditetradecanoyl, n-C14:0) [periplasm]. Phosphatidylglycerol transport via ABC system (n-C14:0, periplasm), encoded by WP_078319219.1 or WP_078320088.1.
- ATP [cytosol] + H2O [cytosol] + Phosphatidylglycerol (ditetradec-7-enoyl, n-C14:1) [cytosol] => ADP [cytosol] + H+ [cytosol] + Phosphate [cytosol] + Phosphatidylglycerol (ditetradec-7-enoyl, n-C14:1) [periplasm]. Phosphatidylglycerol transport via ABC system (n-C14:1, periplasm), encoded by WP_078319219.1 or WP_078320088.1.
- ATP [cytosol] + H2O [cytosol] + Phosphatidylglycerol (dihexadecanoyl, n-C16:0) [cytosol] => ADP [cytosol] + H+ [cytosol] + Phosphate [cytosol] + Phosphatidylglycerol (dihexadecanoyl, n-C16:0) [periplasm]. Phosphatidylglycerol transport via ABC system (n-C16:0, periplasm), encoded by WP_078319219.1 or WP_078320088.1.
- ATP [cytosol] + H2O [cytosol] + Phosphatidylglycerol (dihexadec-9-enoyl, n-C16:1) [cytosol] => ADP [cytosol] + H+ [cytosol] + Phosphate [cytosol] + Phosphatidylglycerol (dihexadec-9-enoyl, n-C16:1) [periplasm]. Phosphatidylglycerol transport via ABC system (n-C16:1, periplasm), encoded by WP_078319219.1 or WP_078320088.1.
- ATP [cytosol] + H2O [cytosol] + Phosphatidylglycerol (dioctadecanoyl, n-C18:0) [cytosol] => ADP [cytosol] + H+ [cytosol] + Phosphate [cytosol] + Phosphatidylglycerol (dioctadecanoyl, n-C18:0) [periplasm]. Phosphatidylglycerol transport via ABC system (n-C18:0, periplasm), encoded by WP_078319219.1 or WP_078320088.1.
- ATP [cytosol] + H2O [cytosol] + Phosphatidylglycerol (dioctadec-11-enoyl, n-C18:1) [cytosol] => ADP [cytosol] + H+ [cytosol] + Phosphate [cytosol] + Phosphatidylglycerol (dioctadec-11-enoyl, n-C18:1) [periplasm]. Phosphatidylglycerol transport via ABC system (n-C18:1, periplasm), encoded by WP_078319219.1 or WP_078320088.1.
- ATP [cytosol] + H2O [cytosol] + Phosphatidylglycerophosphate (didodecanoyl, n-C12:0) [cytosol] => ADP [cytosol] + H+ [cytosol] + Phosphate [cytosol] + Phosphatidylglycerophosphate (didodecanoyl, n-C12:0) [periplasm]. Phosphatidylglycerophosphate transport via ABC system (n-C12:0, periplasm), encoded by WP_077243350.1 or WP_078319219.1 or WP_078320088.1.
- ATP [cytosol] + H2O [cytosol] + Phosphatidylglycerophosphate (ditetradec-7-enoyl, n-C14:1) [cytosol] => ADP [cytosol] + H+ [cytosol] + Phosphate [cytosol] + Phosphatidylglycerophosphate (ditetradec-7-enoyl, n-C14:1) [periplasm]. Phosphatidylglycerophosphate transport via ABC system (n-C14:1, periplasm), encoded by WP_078319219.1 or WP_078320088.1.
- ATP [cytosol] + H2O [cytosol] + Phosphatidylglycerophosphate (dihexadecanoyl, n-C16:0) [cytosol] => ADP [cytosol] + H+ [cytosol] + Phosphate [cytosol] + Phosphatidylglycerophosphate (dihexadecanoyl, n-C16:0) [periplasm]. Phosphatidylglycerophosphate transport via ABC system (n-C16:0, periplasm), encoded by WP_077243350.1 or WP_078319219.1 or WP_078320088.1.
- ATP [cytosol] + H2O [cytosol] + Phosphatidylglycerophosphate (dihexadec-9-enoyl, n-C16:1) [cytosol] => ADP [cytosol] + H+ [cytosol] + Phosphate [cytosol] + Phosphatidylglycerophosphate (dihexadec-9-enoyl, n-C16:1) [periplasm]. Phosphatidylglycerophosphate transport via ABC system (n-C16:1, periplasm), encoded by WP_077243350.1 or WP_078319219.1 or WP_078320088.1.
- ATP [cytosol] + H2O [cytosol] + Phosphatidylglycerophosphate (dioctadecanoyl, n-C18:0) [cytosol] => ADP [cytosol] + H+ [cytosol] + Phosphate [cytosol] + Phosphatidylglycerophosphate (dioctadecanoyl, n-C18:0) [periplasm]. Phosphatidylglycerophosphate transport via ABC system (n-C18:0, periplasm), encoded by WP_077243350.1 or WP_078319219.1 or WP_078320088.1.
- ATP [cytosol] + H2O [cytosol] + Phosphatidylglycerophosphate (dioctadec-11-enoyl, n-C18:1) [cytosol] => ADP [cytosol] + H+ [cytosol] + Phosphate [cytosol] + Phosphatidylglycerophosphate (dioctadec-11-enoyl, n-C18:1) [periplasm]. Phosphatidylglycerophosphate transport via ABC system (n-C18:1, periplasm), encoded by WP_077243350.1 or WP_078319219.1 or WP_078320088.1.
- ATP [cytosol] + H2O [cytosol] + Protoheme [cytosol] => ADP [cytosol] + H+ [cytosol] + Phosphate [cytosol] + Protoheme [periplasm]. Protoheme transport via ABC system (periplasm) (EC 3.6.3.41), encoded by (WP_077242990.1 and WP_077242991.1 and WP_077243370.1) or (WP_077243130.1 and WP_077243131.1 and WP_077243132.1).
- H+ [periplasm] + Propionate (n-C3:0) [periplasm] => H+ [cytosol] + Propionate (n-C3:0) [cytosol]. H+/Propionate symporter (periplasm), encoded by WP_078320031.1.
- Sodium [periplasm] + Propionate (n-C3:0) [periplasm] => Sodium [cytosol] + Propionate (n-C3:0) [cytosol]. Na+/Propionate symporter (periplasm), encoded by WP_078319376.1 or WP_078320031.1.
- ATP [cytosol] + H2O [cytosol] + L-Proline [periplasm] => ADP [cytosol] + H+ [cytosol] + Phosphate [cytosol] + L-Proline [cytosol]. L-proline transport via ABC system (periplasm), encoded by (WP_078320753.1 and WP_078320754.1 and WP_078320755.1) or (WP_078320475.1 and WP_078320476.1 and WP_078320493.1 and WP_078320494.1).
- H+ [periplasm] + L-Proline [periplasm] <=> H+ [cytosol] + L-Proline [cytosol]. L-proline reversible transport via proton symport (periplasm), no gene assigned.
- ATP [cytosol] + H2O [cytosol] + L-Prolinylglycine [periplasm] => ADP [cytosol] + H+ [cytosol] + Phosphate [cytosol] + L-Prolinylglycine [cytosol]. L-Prolinylglycine (Pro-Gly) transport via ABC system (periplasm), encoded by WP_078319067.1 and WP_078319068.1 and WP_078319069.1 and WP_078319070.1 and WP_078319295.1.
- Sodium [periplasm] + L-Proline [periplasm] => Sodium [cytosol] + L-Proline [cytosol]. Na+/Proline-L symporter (periplasm), encoded by WP_078319376.1.
- ATP [cytosol] + H2O [cytosol] + Putrescine [periplasm] => ADP [cytosol] + H+ [cytosol] + Phosphate [cytosol] + Putrescine [cytosol]. Putrescine transport via ABC system (periplasm) (EC 3.6.3.31), encoded by (WP_078319231.1 and WP_078319232.1 and WP_078319233.1 and WP_078319236.1) or (WP_078319231.1 and WP_078319232.1 and WP_078319233.1 and WP_078319306.1).
- H+ [periplasm] + Putrescine [periplasm] => H+ [cytosol] + Putrescine [cytosol]. Putrescine transport in via proton symport, encoded by WP_078318789.1.
- H+ [periplasm] + Pyruvate [periplasm] <=> H+ [cytosol] + Pyruvate [cytosol]. Pyruvate reversible transport via proton symport (periplasm), encoded by WP_078320031.1.
- Sodium [periplasm] + Pyruvate [periplasm] => Sodium [cytosol] + Pyruvate [cytosol]. Pyruvate transport via sodium symport, encoded by WP_078320031.1.
- ATP [cytosol] + H2O [cytosol] + Salmochelin-S4 [cytosol] => ADP [cytosol] + H+ [cytosol] + Phosphate [cytosol] + Salmochelin-S4 [periplasm]. Salmochelin S4 transport via ABC system periplasm, encoded by WP_078319219.1.
- ATP [cytosol] + H2O [cytosol] + Taurine [periplasm] => ADP [cytosol] + H+ [cytosol] + Phosphate [cytosol] + Taurine [cytosol]. Taurine transport via ABC system (periplasm) (EC 3.6.3.36), no gene assigned.
- H+ [periplasm] + L-Tyrosine [periplasm] <=> H+ [cytosol] + L-Tyrosine [cytosol]. L-tyrosine reversible transport via proton symport (periplasm), encoded by WP_078319915.1 or WP_078320316.1.
- H+ [periplasm] + 4-Hydroxybenzoate [periplasm] <=> 4-Hydroxybenzoate [cytosol] + H+ [cytosol]. UHBZ1t LPAREN pp RPAREN, encoded by WP_077243302.1.
- ATP [cytosol] + H2O [cytosol] + L-Valine [periplasm] => ADP [cytosol] + H+ [cytosol] + Phosphate [cytosol] + L-Valine [cytosol]. L-valine transport via ABC system (periplasm), encoded by (WP_078320475.1 and WP_078320476.1 and WP_078320493.1 and WP_078320494.1) or (WP_077242472.1 and WP_077242473.1 and WP_077242474.1 and WP_077242475.1 and WP_077242476.1).
- H+ [periplasm] + L-Valine [periplasm] <=> H+ [cytosol] + L-Valine [cytosol]. L-valine reversible transport via proton symport (periplasm), encoded by WP_078319998.1.
- ATP [cytosol] + H2O [cytosol] + L-Arginine [periplasm] => ADP [cytosol] + L-Arginine [cytosol] + H+ [cytosol] + Phosphate [cytosol]. L-arginine transport via ABC system (periplasm) (EC 3.6.3.21), encoded by (WP_078319034.1 and WP_078319036.1) or (WP_078320475.1 and WP_078320476.1 and WP_078320493.1 and WP_078320494.1).
- L-Arginine [cytosol] + H+ [periplasm] => H+ [cytosol] + L-Arginine [periplasm]. L-arginine transport out via proton antiport (cytoplasm to periplasm), encoded by WP_077242537.1.
- H+ [periplasm] + Arsenate [periplasm] <=> Arsenate [cytosol] + H+ [cytosol]. Arsenate reversible transport via symport (periplasm), no gene assigned.
- Arsenate [cytosol] + Sodium [periplasm] => Sodium [cytosol] + Arsenate [periplasm]. Arsenate transporter via sodium antiport (periplasm), encoded by WP_078320794.1.
- ATP [cytosol] + H2O [cytosol] + L-Lysine [periplasm] => ADP [cytosol] + H+ [cytosol] + L-Lysine [cytosol] + Phosphate [cytosol]. L-lysine transport via ABC system (periplasm) (EC 3.6.3.21), encoded by (WP_078319034.1 and WP_078319036.1) or (WP_078319412.1 and WP_078319413.1 and WP_078319414.1 and WP_078319415.1).
- L-Lysine [cytosol] + H+ [periplasm] => H+ [cytosol] + L-Lysine [periplasm]. L-lysine transport out via proton antiport (cytoplasm to periplasm), encoded by WP_077242537.1 or WP_078320377.1.
- ATP [cytosol] + H2O [cytosol] + L-Threonine [periplasm] => ADP [cytosol] + H+ [cytosol] + Phosphate [cytosol] + L-Threonine [cytosol]. L-threonine transport via ABC system (periplasm), encoded by WP_077242472.1 and WP_077242473.1 and WP_077242474.1 and WP_077242475.1 and WP_077242476.1.
- L-Threonine [cytosol] + H+ [periplasm] => H+ [cytosol] + L-Threonine [periplasm]. L-threonine efflux transport via proton antiport (periplasm), encoded by WP_078320186.1.